A KEGG organism pathway
Organism: Thiocapsa bogorovii (Prokaryotes > Bacteria > other Gammaproteobacteria > Thiocapsa)
Projected from a reference pathway through KEGG orthologs, so not all of it need apply to this organism.

[Reaction sequence 1]
Step 1: D-Glucose 1-phosphate => dTDP-glucose. dTTP + D-Glucose 1-phosphate <=> Diphosphate + dTDP-glucose (R02328, EC 2.7.7.24). Catalysed by glucose-1-phosphate thymidylyltransferase: rfbA (LT988_09495).
Step 2: dTDP-glucose => dTDP-4-oxo-6-deoxy-D-glucose. dTDP-glucose <=> dTDP-4-oxo-6-deoxy-D-glucose + H2O (R06513, EC 4.2.1.46). Catalysed by dTDP-glucose 4,6-dehydratase: rfbB (LT988_09500).
Step 3: dTDP-4-oxo-6-deoxy-D-glucose <=> dTDP-4-dehydro-beta-L-rhamnose (R06514, EC 5.1.3.13). Catalysed by dTDP-4-dehydrorhamnose 3,5-epimerase: rfbC (LT988_09490), LT988_16760.
Step 4: dTDP-4-dehydro-beta-L-rhamnose => dTDP-L-rhamnose. dTDP-L-rhamnose + NADP+ <=> dTDP-4-dehydro-beta-L-rhamnose + NADPH + H+ (R02777, EC 1.1.1.133). Catalysed by dTDP-4-dehydrorhamnose reductase: rfbD (LT988_09485).

[Compounds on the reference map, across all species]
D-Glucose 1-phosphate; dTDP-4-dehydro-beta-L-rhamnose; dTDP-glucose; dTDP-6-deoxy-beta-L-talose; dTDP-L-rhamnose; dTDP-4-amino-4,6-dideoxy-D-glucose; dTDP-D-glucuronate; dTDP-3,4-dioxo-2,6-dideoxy-D-glucose; dTDP-D-fucose; dTDP-4-dimethylamino-4,6-dideoxy-5-C-methyl-D-allose; dTDP-4-oxo-5-C-methyl-L-rhamnose; dTDP-4-amino-4,6-dideoxy-5-C-methyl-D-allose; dTDP-4-oxo-6-deoxy-D-glucose; dTDP-3-oxo-6-deoxy-D-glucose; dTDP-3-oxo-4,6-dideoxy-D-glucose; dTDP-3-amino-3,4,6-trideoxy-D-glucose; dTDP-D-desosamine; dTDP-6-deoxy-D-allose; dTDP-3-methyl-4-oxo-2,6-dideoxy-L-allose; dTDP-L-mycarose; Maltol; dTDP-L-megosamine; dTDP-L-olivose; dTDP-L-oleandrose; dTDP-4-oxo-2,6-dideoxy-D-glucose; dTDP-3-amino-3,6-dideoxy-D-glucose; dTDP-4-oxo-6-deoxy-D-allose; dTDP-4-oxo-2,6-dideoxy-L-mannose; dTDP-4-oxo-2,6-dideoxy-D-allose; dTDP-D-mycaminose; dTDP-3-amino-2,3,6-trideoxy-4-keto-D-glucose; dTDP-5-dimethyl-L-lyxose; dTDP-3-oxo-2,6-dideoxy-D-glucose; dTDP-2,6-dideoxy-D-kanosamine; dTDP-D-angolosamine; dTDP-4-oxo-2,3,6-trideoxy-D-glucose; dTDP-4-amino-2,3,4,6-tetradeoxy-D-glucose; dTDP-D-forosamine; dTDP-3-methyl-4-oxo-2,6-dideoxy-D-glucose; dTDP-3-amino-3,6-dideoxy-alpha-D-galactopyranose; dTDP-3-dimethylamino-3,6-dideoxy-alpha-D-galactopyranose; dTDP-3-dehydro-6-deoxy-alpha-D-galactopyranose; dTDP-3-acetamido-3,6-dideoxy-alpha-D-galactopyranose; dTDP-alpha-D-fucofuranose; dTDP-3-O-methyl-4-oxo-2,6-dideoxy-L-mannose; dTDP-3-N,N-dimethylamino-2,3,6-trideoxy-4-keto-D-glucose; dTDP-3-N,N-dimethylamino-4-oxo-2,3,6-trideoxy-L-allose; dTDP-4-hydroxyamino-4,6-dideoxy-alpha-D-glucose; dTDP-4-deoxy-4-thio-alpha-D-digitoxose; dTDP-3-O-methyl-beta-L-rhamnose; dTDP-4-oxo-alpha-D-xylose; dTDP-4-oxo-2-deoxy-alpha-D-pentos-2-ene; dTDP-4-oxo-2-deoxy-beta-L-xylose; dTDP-4-amino-2,4-dideoxy-beta-L-xylose; dTDP-4-methylamino-2,4-dideoxy-beta-L-xylose; dTDP-4-ethylamino-3-O-methyl-2,4-dideoxy-L-threo-pentopyranose; dTDP-3-methyl-4-oxo-alpha-D-ribopyranose; dTDP-madurosamine

Name of this pathway: Polyketide sugar unit biosynthesis - Thiocapsa bogorovii
KEGG pathway tbog00523
Class: Metabolism > Metabolism of terpenoids and polyketides

[Modules complete in this genome]
dTDP-L-Rha biosynthesis, Glc-1P => dTDP-L-Rha (M00793)

[Related pathways]
Novobiocin biosynthesis; Amino sugar and nucleotide sugar metabolism; Streptomycin biosynthesis
